Lactose degradation in Streptococcus massiliensis

Class: Carbohydrate metabolism. Proteins placed by automatic annotation (unreviewed entries).

Sub-pathway: D-galactose 6-phosphate and beta-D-glucose from lactose 6-phosphate
Step 1 of 1: 6-phospho-beta-galactosidase (EC 3.2.1.85). Genes: lacG (NCTC13765_01433, A0A380KZE2)
  a 6-phospho-beta-D-galactoside + H2O = D-galactose 6-phosphate + an alcohol [RHEA:24568]
